# Amino acid metabolism > degradation > aromatic amino acid > tyrosine > tyrosine aminotransferase (TAT)

Organism: Oryza brachyantha
Source: MapMan bin assignment (PLAZA 5.0)

Genes assigned to this bin (4):
LOC102710536, LOC102711499, LOC102714105, LOC102717663

Identifier: 4.2.8.4.1
Parent bin: Amino acid metabolism > degradation > aromatic amino acid > tyrosine
